Biosynthesis of various plant secondary metabolites - Ralstonia pickettii DTP0602
KEGG pathway rpj00999
Organism: Ralstonia pickettii DTP0602 (Prokaryotes > Bacteria > Betaproteobacteria > Ralstonia)
Derived from the reference map by orthology, which does not show that the pathway is active here.
Class: Metabolism > Biosynthesis of other secondary metabolites

Reactions:
  L-Methionine => S-Adenosyl-L-methionine. Orthophosphate + Diphosphate + S-Adenosyl-L-methionine <=> ATP + L-Methionine + H2O (R00177, EC 2.5.1.6). Catalysed by S-adenosylmethionine synthetase: N234_00935, N234_08915.
  3-Dehydroshikimate => 3,5-Dehydroshikimate. 3-Dehydroshikimate + NADP+ <=> 3,5-Dehydroshikimate + NADPH + H+ (R12885, EC 1.1.1.25). Catalysed by shikimate dehydrogenase: aroE (N234_17960), N234_30550.

Compounds on the reference map, across all species:
S-Adenosyl-L-methionine; Acetyl-CoA; Oxaloacetate; L-Aspartate; L-Methionine; Phosphoenolpyruvate; L-Tryptophan; L-Phenylalanine; L-Tyrosine; Malonyl-CoA; Anthranilate; Agmatine; p-Coumaroyl-CoA; Chorismate; Prephenate; Caffeoyl-CoA; Geranylgeranyl diphosphate; Feruloyl-CoA; trans-Cinnamate; trans,trans-Farnesyl diphosphate; Indole; Shikimate; Coniferyl alcohol; Squalene; Bergaptol; Xanthotoxol; (S)-2,3-Epoxysqualene; 1-O-Galloyl-beta-D-glucose; 3-(2-Hydroxyphenyl)propanoate; Gallate; Scopolin; Bergapten; Scopoletin; trans-2-Hydroxycinnamate; Xanthotoxin; Isopimpinellin; Dihydrocoumarin; 3-Dehydroshikimate; 5-Hydroxyxanthotoxin; Indoleglycerol phosphate; p-Coumaroylagmatine; Pentagalloylglucose; DIMBOA-glucoside; trans-beta-D-Glucosyl-2-hydroxycinnamate; Nicotianamine; (+)-Pinoresinol; cis-2-Hydroxycinnamate; cis-beta-D-Glucosyl-2-hydroxycinnamate; Coumarin; Zeaxanthin; Dronabinol; Cannabidiol; Gramine; Hordatine A; Hordatine B; Crocetin; Crocin; beta-Amyrin; Echinocystic acid; Ginsenoside Rg1; Quillaic acid; Angelicin; Esculetin; Fraxetin; Marmesin; Psoralen; Scoparone; Umbelliferone; Deoxypodophyllotoxin; Dihydroanhydropodorhizol; Lariciresinol; Matairesinol; Cannabidiolic acid; Podophyllotoxin; 3-Hydroxyindolin-2-one; Indolin-2-one; 2'-Deoxymugineic acid; 3''-Deamino-3''-oxonicotianamine; Mugineic acid; 3-Epihydroxymugineic acid; 3-Epihydroxy-2'-deoxymugineic acid; HBOA; DIBOA; DIBOA-glucoside; Picrocrocin; Safranal; Oleanolic acid; trans-Crocetin (beta-D-glucosyl) (beta-D-gentibiosyl) ester; TRIBOA-glucoside; Isoscopoletin; Osthenol; Demethylsuberosin; Secoisolariciresinol; Feruloylagmatine; (+)-Columbianetin; Crocetin dialdehyde; (3S)-3-Hydroxycyclocitral; Dammarenediol-II; beta-D-Glucosyl crocetin; Bis(beta-D-glucosyl) crocetin; beta-D-Gentiobiosyl crocetin; Cannabigerolate; 3,5,7-Trioxododecanoyl-CoA; 2,4-Dihydroxy-6-pentylbenzoate; (-)-Lariciresinol; (-)-Pinoresinol; (+)-Secoisolariciresinol; Ginsenoside Rb1; Protopanaxadiol; Protopanaxatriol; Ginsenoside Rd; Ginsenoside Rg3; Ginsenoside F2; Ginsenoside F1; beta-Citraurin; Bursehernin; (-)-5'-Demethylyatein; Pluviatolide; 6-Hydroxyferuloyl-CoA; 3-(Aminomethyl)indole; (1H-Indol-3-yl)-N-methylmethanamine; Delta9-Tetrahydrocannabinolate; Sideretin; 2,4-Dihydroxycinnamoyl-CoA; Ginsenoside C-K; (20S)-Ginsenoside Rh2; Ginsenoside Rh1; Bergamottin; Epoxybergamottin; 6',7'-Dihydroxybergamottin; 3,5-Dehydroshikimate; 5,8-Dihydroxypsoralen; 8-Hydroxybergapten; 6,7,8-Trihydroxycoumarin; Quillaic acid 3-O-beta-D-glucuronide; Quillaic acid 3-O-beta-D-galactosyl-1,2-beta-D-glucuronide; Quillaic acid 3-O-beta-D-xylosyl-1,3-(beta-D-galactosyl-1,2)-beta-D-glucuronide; Quillaic acid 3-O-alpha-L-rhamnosyl-1,3-(beta-D-galactosyl-1,2)-beta-D-glucuronide; Quillaic acid 3-O-beta-D-xylosyl-1,3-(beta-D-galactosyl-1,2)-beta-D-glucuronide-28-O-beta-D-fucoside; Quillaic acid 3-O-alpha-L-rhamnosyl-1,3-(beta-D-galactosyl-1,2)-beta-D-glucuronide-28-O-beta-D-fucoside; Quillaic acid 3-O-beta-D-xylosyl-1,3-(beta-D-galactosyl-1,2)-beta-D-glucuronide-28-O-alpha-L-rhamnosyl-1,2-beta-D-fucoside; Quillaic acid 3-O-alpha-L-rhamnosyl-1,3-(beta-D-galactosyl-1,2)-beta-D-glucuronide-28-O-alpha-L-rhamnosyl-1,2-beta-D-fucoside; Quillaic acid 3-O-beta-D-xylosyl-1,3-(beta-D-galactosyl-1,2)-beta-D-glucuronide-28-O-beta-D-xylosyl-1,4-alpha-L-rhamnosyl-1,2-beta-D-fucoside; Quillaic acid 3-O-alpha-L-rhamnosyl-1,3-(beta-D-galactosyl-1,2)-beta-D-glucuronide-28-O-beta-D-xylosyl-1,4-alpha-L-rhamnosyl-1,2-beta-D-fucoside; Quillaic acid 3-O-beta-D-xylosyl-1,3-(beta-D-galactosyl-1,2)-beta-D-glucuronide-28-O-beta-D-xylosyl-1,3-beta-D-xylosyl-1,4-alpha-L-rhamnosyl-1,2-beta-D-fucoside; Quillaic acid 3-O-alpha-L-rhamnosyl-1,3-(beta-D-galactosyl-1,2)-beta-D-glucuronide-28-O-beta-D-xylosyl-1,3-beta-D-xylosyl-1,4-alpha-L-rhamnosyl-1,2-beta-D-fucoside; Quillaic acid 3-O-beta-D-xylosyl-1,3-(beta-D-galactosyl-1,2)-beta-D-glucuronide-28-O-beta-D-apiosyl-1,3-beta-D-xylosyl-1,4-alpha-L-rhamnosyl-1,2-beta-D-fucoside; Quillaic acid 3-O-alpha-L-rhamnosyl-1,3-(beta-D-galactosyl-1,2)-beta-D-glucuronide-28-O-beta-D-apiosyl-1,3-beta-D-xylosyl-1,4-alpha-L-rhamnosyl-1,2-beta-D-fucoside; Quillaic acid 3-O-beta-D-xylosyl-1,3-(beta-D-galactosyl-1,2)-beta-D-glucuronide 28-O-beta-D-apiosyl-1,3-beta-D-xylosyl-1,4-(beta-D-glucosyl-1,3)-alpha-L-rhamnosyl-1,2-(alpha-L-rhamnosyl-1,3)-4-O-acetyl-beta-D-fucoside

Related pathways:
  Glycolysis / Gluconeogenesis; Citrate cycle (TCA cycle); Cysteine and methionine metabolism; Phenylalanine, tyrosine and tryptophan biosynthesis; Terpenoid backbone biosynthesis
